Vesicle trafficking > post-Golgi trafficking > clathrin coated vesicle (CCV) machinery > AP-2 cargo adaptor complex
Allium sativum, MapMan bin assignment (PLAZA 5.0)

Identifier: 22.3.1.3
Parent bin: Vesicle trafficking > post-Golgi trafficking > clathrin coated vesicle (CCV) machinery
Child terms with annotated genes: Vesicle trafficking > post-Golgi trafficking > clathrin coated vesicle (CCV) machinery > AP-2 cargo adaptor complex > large subunit alpha (AP2A) (1); Vesicle trafficking > post-Golgi trafficking > clathrin coated vesicle (CCV) machinery > AP-2 cargo adaptor complex > large subunit beta (AP1/2B) (1); Vesicle trafficking > post-Golgi trafficking > clathrin coated vesicle (CCV) machinery > AP-2 cargo adaptor complex > small subunit sigma (AP2S) (2)

Vesicle trafficking > post-Golgi trafficking > clathrin coated vesicle (CCV) machinery > AP-2 cargo adaptor complex > large subunit alpha (AP2A) (1):
Asa7G01316

Vesicle trafficking > post-Golgi trafficking > clathrin coated vesicle (CCV) machinery > AP-2 cargo adaptor complex > large subunit beta (AP1/2B) (1):
Asa2G01883

Vesicle trafficking > post-Golgi trafficking > clathrin coated vesicle (CCV) machinery > AP-2 cargo adaptor complex > small subunit sigma (AP2S) (2):
Asa7G04976, Asa0G00847
